TRNA-queuosine biosynthesis in Ancylomarina salipaludis

Class: tRNA modification. Proteins placed by automatic annotation (unreviewed entries).

Member: tRNA-guanosine(34) preQ1 transglycosylase (EC 2.4.2.29). Genes: tgt (EO244_16365, A0A4Q1JIL3)
  7-aminomethyl-7-carbaguanine + guanosine(34) in tRNA = 7-aminomethyl-7-carbaguanosine(34) in tRNA + guanine [RHEA:24104]
Member: S-adenosylmethionine:tRNA ribosyltransferase-isomerase (EC 2.4.99.17). Genes: queA (EO244_07235, A0A4Q1JMG8), queA (EO244_14430, A0A4V1MZT6)
  7-aminomethyl-7-carbaguanosine(34) in tRNA + S-adenosyl-L-methionine = epoxyqueuosine(34) in tRNA + adenine + L-methionine + 2 H(+) [RHEA:32155]
Member: epoxyqueuosine reductase (EC 1.17.99.6). Genes: queG (EO244_11365, A0A4Q1JKH2)
  epoxyqueuosine(34) in tRNA + AH2 = queuosine(34) in tRNA + A + H2O [RHEA:32159]
